L-histidine degradation into L-glutamate in Nonomuraea rhodomycinica

Class: Amino-acid degradation. Proteins placed by automatic annotation (unreviewed entries).

Sub-pathway: N-formimidoyl-L-glutamate from L-histidine
Step 1 of 3: histidine ammonia-lyase (EC 4.3.1.3). Genes: hutH (HT134_36065, A0A7Y6IW54)
  L-histidine = trans-urocanate + NH4(+) [RHEA:21232]
Step 2 of 3: urocanate hydratase (EC 4.2.1.49). Genes: hutU (HT134_43400, A0A7Y6IYR9)
  4-imidazolone-5-propanoate = trans-urocanate + H2O [RHEA:13101]
Step 3 of 3: imidazolonepropionase (EC 3.5.2.7). Genes: hutI (HT134_43425, A0A7Y6MGF2)
  4-imidazolone-5-propanoate + H2O = N-formimidoyl-L-glutamate [RHEA:23660]
